EMBL GEMs Shewanella benthica KT99: Alanine and Aspartate Metabolism
Organism: Shewanella benthica KT99
7 reactions and 9 genes.
The model file names no subsystems; reactions are grouped by the subsystem or pathway that their identifiers have in BiGG, VMH, KEGG or MetaCyc, so a group may be only a fragment of its pathway.

- L-Alanine ⇌ D-Alanine in the cytosol. Alanine racemase (EC 5.1.1.1), encoded by WP_005497291.1.
- 2-Oxoglutarate + L-Alanine ⇌ L-Glutamate + Pyruvate in the cytosol. L-alanine transaminase (EC 2.6.1.2), encoded by WP_005502441.1.
- 2-Oxoglutarate + L-Aspartate ⇌ L-Glutamate + Oxaloacetate in the cytosol. Aspartate transaminase (EC 2.6.1.1), encoded by WP_005496746.1 or WP_005499034.1 or WP_005500021.1.
- L-Asparagine + H2O → L-Aspartate + Ammonium in the periplasm. L-asparaginase (EC 3.5.1.38), encoded by WP_005496601.1.
- L-Asparagine + H2O → L-Aspartate + Ammonium in the cytosol. L-asparaginase (EC 3.5.1.38), encoded by WP_005496601.1 or WP_040571894.1.
- L-Aspartate + ATP + L-Glutamine + H2O → AMP + L-Asparagine + L-Glutamate + H+ + Diphosphate in the cytosol. Asparagine synthase (glutamine-hydrolysing) (EC 6.3.5.4), encoded by WP_005501233.1.
- L-Aspartate + H2O + O2 → Hydrogen peroxide + Ammonium + Oxaloacetate in the cytosol. L-aspartate oxidase (EC 1.4.3.2), encoded by WP_005503123.1.

Genes: WP_005497291.1, WP_005502441.1, WP_005496601.1, WP_040571894.1, WP_005501233.1, WP_005503123.1, WP_005496746.1, WP_005499034.1, WP_005500021.1